Dimethylallyl diphosphate biosynthesis in Anhinga rufa

Class: Isoprenoid biosynthesis. Proteins placed by automatic annotation (unreviewed entries).

Sub-pathway: dimethylallyl diphosphate from isopentenyl diphosphate
Step 1 of 1: isopentenyl-diphosphate Delta-isomerase (EC 5.3.3.2). Genes: Idi1 (ANHRUF_R09204, A0A7L3GU26)
  isopentenyl diphosphate = dimethylallyl diphosphate [RHEA:23284]
